Protein homeostasis > ubiquitin-proteasome system > 26S proteasome > 20S core particle > alpha-type components
Glycine max, MapMan bin assignment (MapMan store resource 533)

Identifier: 19.2.5.1.1
Parent bin: Protein homeostasis > ubiquitin-proteasome system > 26S proteasome > 20S core particle
Child terms with annotated genes: Protein homeostasis > ubiquitin-proteasome system > 26S proteasome > 20S core particle > alpha-type components > component alpha type-1 (2); Protein homeostasis > ubiquitin-proteasome system > 26S proteasome > 20S core particle > alpha-type components > component alpha type-2 (4); Protein homeostasis > ubiquitin-proteasome system > 26S proteasome > 20S core particle > alpha-type components > component alpha type-3 (4); Protein homeostasis > ubiquitin-proteasome system > 26S proteasome > 20S core particle > alpha-type components > component alpha type-4 (2); Protein homeostasis > ubiquitin-proteasome system > 26S proteasome > 20S core particle > alpha-type components > component alpha type-5 (4); Protein homeostasis > ubiquitin-proteasome system > 26S proteasome > 20S core particle > alpha-type components > component alpha type-6 (3); Protein homeostasis > ubiquitin-proteasome system > 26S proteasome > 20S core particle > alpha-type components > component alpha type-7 (2)

Protein homeostasis > ubiquitin-proteasome system > 26S proteasome > 20S core particle > alpha-type components > component alpha type-1 (2):
PAA1, LOC100803124

Protein homeostasis > ubiquitin-proteasome system > 26S proteasome > 20S core particle > alpha-type components > component alpha type-2 (4):
- LOC100799108 (proteasome subunit alpha type-2-A-like)
- LOC100807110 (proteasome subunit alpha type-2-A)
- LOC100527630 (N-terminal nucleophile-hydrolase superfamily protein)
- LOC100795748 (proteasome subunit alpha type-2-A)

Protein homeostasis > ubiquitin-proteasome system > 26S proteasome > 20S core particle > alpha-type components > component alpha type-3 (4):
- LOC100793282 (proteasome subunit alpha type-4)
- LOC100786457 (proteasome subunit alpha type-4)
- LOC100802854 (proteasome subunit alpha type-4)
- LOC102662733 (proteasome subunit alpha type-4)

Protein homeostasis > ubiquitin-proteasome system > 26S proteasome > 20S core particle > alpha-type components > component alpha type-4 (2):
LOC100790481, LOC100808731

Protein homeostasis > ubiquitin-proteasome system > 26S proteasome > 20S core particle > alpha-type components > component alpha type-5 (4):
LOC100796147, LOC100799919, LOC100499756, PAE1

Protein homeostasis > ubiquitin-proteasome system > 26S proteasome > 20S core particle > alpha-type components > component alpha type-6 (3):
- LOC100797380 (proteasome subunit alpha type-1-A)
- LOC100792921 (proteasome subunit alpha type-1-B)
- LOC100819051 (proteasome subunit alpha type-1-B)

Protein homeostasis > ubiquitin-proteasome system > 26S proteasome > 20S core particle > alpha-type components > component alpha type-7 (2):
LOC100527499, LOC100820387
